A KEGG organism pathway
Organism: Rhizobium rosettiformans (Prokaryotes > Bacteria > Alphaproteobacteria > Rhizobium)
Derived from the reference map by orthology, which does not show that the pathway is active here.

Reactions
  1D-myo-Inositol 3-phosphate => myo-Inositol. 1D-myo-Inositol 3-phosphate + H2O <=> myo-Inositol + Orthophosphate (R01187, EC 3.1.3.25). Catalysed by myo-inositol-1(or 4)-monophosphatase: D4A92_00845, D4A92_10990, D4A92_11535, D4A92_10770.
  Inositol 1-phosphate => myo-Inositol. Inositol 1-phosphate + H2O <=> myo-Inositol + Orthophosphate (R01185, EC 3.1.3.25). Catalysed by myo-inositol-1(or 4)-monophosphatase: D4A92_00845, D4A92_10990, D4A92_11535, D4A92_10770.
  myo-Inositol <=> 2,4,6/3,5-Pentahydroxycyclohexanone. myo-Inositol + NAD+ <=> 2,4,6/3,5-Pentahydroxycyclohexanone + NADH + H+ (R01183, EC 1.1.1.18). Catalysed by myo-inositol 2-dehydrogenase / D-chiro-inositol 1-dehydrogenase: iolG (D4A92_02060), iolG (D4A92_23730).
  2,4,6/3,5-Pentahydroxycyclohexanone <=> 3D-3,5/4-Trihydroxycyclohexane-1,2-dione. 2,4,6/3,5-Pentahydroxycyclohexanone <=> 3D-3,5/4-Trihydroxycyclohexane-1,2-dione + H2O (R02782, EC 4.2.1.44). Catalysed by inosose dehydratase: iolE (D4A92_02040).
  3D-3,5/4-Trihydroxycyclohexane-1,2-dione => 5-Deoxy-D-glucuronate. 3D-3,5/4-Trihydroxycyclohexane-1,2-dione + H2O <=> 5-Deoxy-D-glucuronate (R08603, EC 3.7.1.22). Catalysed by 3D-(3,5/4)-trihydroxycyclohexane-1,2-dione acylhydrolase (decyclizing): iolD (D4A92_02045).
  5-Deoxy-D-glucuronate <=> 2-Deoxy-5-keto-D-gluconic acid (R08503, EC 5.3.1.30). Catalysed by 5-deoxy-glucuronate isomerase: iolB (D4A92_02030).
  2-Deoxy-5-keto-D-gluconic acid => 2-Deoxy-5-keto-D-gluconic acid 6-phosphate. 2-Deoxy-5-keto-D-gluconic acid + ATP <=> 2-Deoxy-5-keto-D-gluconic acid 6-phosphate + ADP (R05661, EC 2.7.1.92). Catalysed by 5-dehydro-2-deoxygluconokinase: iolC (D4A92_02050).
  3-Oxopropanoate => Acetyl-CoA. 3-Oxopropanoate + CoA + NAD+ <=> Acetyl-CoA + CO2 + NADH + H+ (R00705, EC 1.2.1.18, 1.2.1.27). Catalysed by malonate-semialdehyde dehydrogenase (acetylating) / methylmalonate-semialdehyde dehydrogenase: mmsA (D4A92_10600).
  3-Oxopropanoate => Acetyl-CoA. 3-Oxopropanoate + CoA + NADP+ <=> Acetyl-CoA + CO2 + NADPH + H+ (R00706, EC 1.2.1.18). Catalysed by malonate-semialdehyde dehydrogenase (acetylating) / methylmalonate-semialdehyde dehydrogenase: mmsA.
  Glycerone phosphate => D-Glyceraldehyde 3-phosphate. D-Glyceraldehyde 3-phosphate <=> Glycerone phosphate (R01015, EC 5.3.1.1). Catalysed by triosephosphate isomerase (TIM): D4A92_17065.
  myo-Inositol 4-phosphate => myo-Inositol. myo-Inositol 4-phosphate + H2O <=> myo-Inositol + Orthophosphate (R01186, EC 3.1.3.25). Catalysed by myo-inositol-1(or 4)-monophosphatase: D4A92_00845, D4A92_10990, D4A92_11535, D4A92_10770.
  1D-chiro-Inositol <=> 1-Keto-D-chiro-inositol. 1D-chiro-Inositol + NAD+ <=> 1-Keto-D-chiro-inositol + NADH + H+ (R09951, EC 1.1.1.369). Catalysed by myo-inositol 2-dehydrogenase / D-chiro-inositol 1-dehydrogenase: iolG.
  1-Keto-D-chiro-inositol <=> 2,4,6/3,5-Pentahydroxycyclohexanone (R09952, EC 5.3.99.11). Catalysed by 2-keto-myo-inositol isomerase: D4A92_23760.

Compounds on the reference map, across all species
Acetyl-CoA; D-Glucose 6-phosphate; Glycerone phosphate; D-Glyceraldehyde 3-phosphate; myo-Inositol; D-Glucuronate; 3-Oxopropanoate; D-Tagaturonate; 1,2-Diacyl-sn-glycerol; 2,4,6/3,5-Pentahydroxycyclohexanone; Inositol 1-phosphate; 1-Phosphatidyl-D-myo-inositol; Phytic acid; 1D-myo-Inositol 1,4-bisphosphate; 1D-myo-Inositol 1,3,4-trisphosphate; D-myo-Inositol 1,4,5-trisphosphate; 1D-myo-Inositol 1,3,4,5-tetrakisphosphate; 1-Phosphatidyl-1D-myo-inositol 4-phosphate; 1D-myo-Inositol 1,3,4,5,6-pentakisphosphate; myo-Inositol 4-phosphate; D-Bornesitol; L-Bornesitol; 1D-myo-Inositol 3-phosphate; D-myo-Inositol 1,3-bisphosphate; D-myo-Inositol 3,4-bisphosphate; 3D-3,5/4-Trihydroxycyclohexane-1,2-dione; 1D-myo-Inositol 1,3,4,6-tetrakisphosphate; 1D-myo-Inositol 3,4,5,6-tetrakisphosphate; 1-Phosphatidyl-1D-myo-inositol 3-phosphate; D-myo-Inositol 1,2,4,5,6-pentakisphosphate; Inositol 1,2,3,5,6-pentakisphosphate; 1-Phosphatidyl-D-myo-inositol 4,5-bisphosphate; Phosphatidylinositol-3,4,5-trisphosphate; scyllo-Inositol; 2-Deoxy-5-keto-D-gluconic acid; 2-Deoxy-5-keto-D-gluconic acid 6-phosphate; 1-Phosphatidyl-1D-myo-inositol 3,4-bisphosphate; 1D-myo-Inositol 1,4,5,6-tetrakisphosphate; 1-Phosphatidyl-1D-myo-inositol 3,5-bisphosphate; 1-Phosphatidyl-1D-myo-inositol 5-phosphate; 5-Deoxy-D-glucuronate; CDP-1L-myo-inositol; Bis(1L-myo-inositol)-3,1'-phosphate 1-phosphate; 1D-chiro-Inositol; 1-Keto-D-chiro-inositol; 3-Dehydro-scyllo-inosose; 5-Dehydro-L-gluconate

The pathway described above: Inositol phosphate metabolism - Rhizobium rosettiformans
KEGG pathway rros00562
Class: Metabolism > Carbohydrate metabolism

Related pathways
  Glycolysis / Gluconeogenesis; Citrate cycle (TCA cycle); Pentose and glucuronate interconversions; Glycerophospholipid metabolism
